Organism: Psychroflexus gondwanensis ACAM 44. Proteins placed by automatic annotation (unreviewed entries).

Member: beta-ketoacyl-[acyl-carrier-protein] synthase III (EC 2.3.1.180). Genes: fabH (pgond44_07085, N1WMT3), fabH (pgond44_00685, N1WUA4), fabH (pgond44_10061, N1WUM7)
  malonyl-[ACP] + acetyl-CoA + H(+) = 3-oxobutanoyl-[ACP] + CO2 + CoA [RHEA:12080]
Member: 3-oxoacyl-[acyl-carrier-protein] reductase (EC 1.1.1.100). Genes: pgond44_06810 (N1WMN4)
  a (3R)-hydroxyacyl-[ACP] + NADP(+) = a 3-oxoacyl-[ACP] + NADPH + H(+) [RHEA:17397]
Member: beta-ketoacyl-[acyl-carrier-protein] synthase I (EC 2.3.1.41); beta-ketoacyl-[acyl-carrier-protein] synthase II (EC 2.3.1.179). Genes: pgond44_13342 (N1WSR3)
  a fatty acyl-[ACP] + malonyl-[ACP] + H(+) = a 3-oxoacyl-[ACP] + holo-[ACP] + CO2 [RHEA:22836]
  (9Z)-hexadecenoyl-[ACP] + malonyl-[ACP] + H(+) = 3-oxo-(11Z)-octadecenoyl-[ACP] + holo-[ACP] + CO2 [RHEA:55040]
Other members. Genes: acpP (pgond44_13347, N1WMF0), pgond44_00680 (N1WZT5)

Pathway: fatty acid biosynthesis (lipid metabolism) in Psychroflexus gondwanensis ACAM 44.
